EMBL GEMs Pedobacter steynii DX4: NAD Metabolism
Organism: Pedobacter steynii DX4
7 reactions and 6 genes.
The model file names no subsystems; reactions are grouped by the subsystem or pathway that their identifiers have in BiGG, VMH, KEGG or MetaCyc, so a group may be only a fragment of its pathway.

- ATP + Deamino-NAD+ + L-Glutamine + H2O => AMP + L-Glutamate + H+ + NAD+ + Diphosphate in the cytosol. Nicotinate-mononucleotide adenylyltransferase (EC 6.3.5.1), encoded by WP_069379499.1.
- ATP + Nicotinate D-ribonucleoside => ADP + H+ + Nicotinate D-ribonucleotide in the cytosol. Nicotinate D-ribonucleotide synthase (ATP) (EC 2.7.1.173), encoded by WP_083252213.1.
- H2O + Nicotinate D-ribonucleotide => Phosphate + Nicotinate D-ribonucleoside in the cytosol. 5'-nucleotidase (EC 3.1.3.5), encoded by WP_069378917.1 or WP_083252212.1.
- H2O + NMN => Phosphate + N Ribosylnicotinamide C11H15N2O5 in the cytosol. Nicotinamide ribonucleotide phosphohydrolase (EC 3.1.3.5), encoded by WP_069378917.1 or WP_083252212.1 or WP_083252213.1.
- Phosphate + N Ribosylnicotinamide C11H15N2O5 <=> H+ + Nicotinamide + Alpha-D-Ribose 1-phosphate in the cytosol. Purine nucleoside phosphorylase (EC 2.4.2.1), encoded by WP_069379662.1.
- H+ + Nicotinamide + 5-Phospho-alpha-D-ribose 1-diphosphate => NMN + Diphosphate in the cytosol. NMN synthetase (EC 2.4.2.12), encoded by WP_069380841.1.
- H+ + Nicotinate + Alpha-D-Ribose 1-phosphate => Phosphate + Nicotinate D-ribonucleoside in the cytosol. Nucleotide phosphatase (EC 2.4.2.1), encoded by WP_069379662.1.

Genes: WP_069379499.1, WP_083252213.1, WP_069378917.1, WP_083252212.1, WP_069380841.1, WP_069379662.1